Pathway: Phenylalanine, tyrosine and tryptophan biosynthesis - Rana temporaria (common frog)
KEGG pathway rtem00400
Organism: Rana temporaria (common frog) (Eukaryotes > Animals > Amphibians > Anura)
Genes are placed on KEGG's reference pathway by orthology. The organism may not use every step.
Class: Metabolism > Amino acid metabolism

Reactions
Phenylpyruvate <=> L-Phenylalanine. L-Phenylalanine + 2-Oxoglutarate <=> Phenylpyruvate + L-Glutamate (R00694, EC 2.6.1.1, 2.6.1.5). Catalysed by tyrosine aminotransferase: TAT (120917939); aspartate aminotransferase, cytoplasmic: 120933114, GOT1 (120946671); aspartate aminotransferase, mitochondrial: GOT2 (120917770).
3-(4-Hydroxyphenyl)pyruvate <=> L-Tyrosine. L-Tyrosine + 2-Oxoglutarate <=> 3-(4-Hydroxyphenyl)pyruvate + L-Glutamate (R00734, EC 2.6.1.1, 2.6.1.5). Catalysed by tyrosine aminotransferase: TAT; aspartate aminotransferase, cytoplasmic: 120933114, GOT1; aspartate aminotransferase, mitochondrial: GOT2.
L-Phenylalanine => Phenylpyruvate. L-Phenylalanine + H2O + Oxygen <=> Phenylpyruvate + Ammonia + Hydrogen peroxide (R00689, EC 1.4.3.2). Catalysed by L-amino-acid oxidase: 120915363, 120915364, 120915365, 120915366.
L-Phenylalanine => L-Tyrosine. Tetrahydrobiopterin + L-Phenylalanine + Oxygen <=> Dihydrobiopterin + L-Tyrosine + H2O (R01795, EC 1.14.16.1). Catalysed by phenylalanine-4-hydroxylase: 120932125.
L-Tyrosine => 3-(4-Hydroxyphenyl)pyruvate. L-Tyrosine + H2O + Oxygen <=> 3-(4-Hydroxyphenyl)pyruvate + Ammonia + Hydrogen peroxide (R00729, EC 1.4.3.2). Catalysed by L-amino-acid oxidase: 120915363, 120915364, 120915365, 120915366.
